Pathway: RNA degradation - Turicibacter bilis
KEGG pathway tbb03018
Organism: Turicibacter bilis (Prokaryotes > Bacteria > other Bacillota > Turicibacter)
Projected from a reference pathway through KEGG orthologs, so not all of it need apply to this organism.
Class: Genetic Information Processing > Folding, sorting and degradation

Genes
eno (J0J69_10680): phosphopyruvate hydratase [K01689; EC 4.2.1.11]
pnp (J0J69_02845): polyribonucleotide nucleotidyltransferase [K00962; EC 2.7.7.8]
rnr (J0J69_10700): ribonuclease R [K12573; EC 3.1.13.1]
J0J69_01185: DEAD/DEAH box helicase [K05592; EC 5.6.2.7]
J0J69_08715: DEAD/DEAH box helicase [K05592; EC 5.6.2.7]
J0J69_12675: DEAD/DEAH box helicase [K05592; EC 5.6.2.7]
rny (J0J69_12875): ribonuclease Y [K18682; EC 3.1.-.-]
J0J69_13275: ribonuclease J [K12574; EC 3.1.-.-]
J0J69_02815: ribonuclease J [K12574; EC 3.1.-.-]
pfkA (J0J69_05540): 6-phosphofructokinase [K00850; EC 2.7.1.11]
dnaK (J0J69_03010): molecular chaperone DnaK [K04043]
groL (J0J69_10465): chaperonin GroEL [K04077; EC 5.6.1.7]
J0J69_06890: RNA degradosome polyphosphate kinase [K00937; EC 2.7.4.1]
